Vesicle trafficking > Golgi-ER retrograde trafficking > Coat protein I (COPI) coatomer machinery > coat protein complex > cargo adaptor F-subcomplex > subunit delta
Anthoceros agrestis, MapMan bin assignment (PLAZA 5.0)

Identifier: 22.2.1.1.4.3
Parent bin: Vesicle trafficking > Golgi-ER retrograde trafficking > Coat protein I (COPI) coatomer machinery > coat protein complex > cargo adaptor F-subcomplex

Genes assigned to this bin (1):
- AagrBONN_evm.TU.Sc2ySwM_228.2368
